Cysteine biosynthesis in Staphylospora marina SCSIO 07575

Genome GCF_003856495.1 (Bacilli); 4 of 8 orthologous groups present.

- MET3, Sulfate adenylyltransferase small subunit (COG2046; EC 2.7.7.4): EG886_RS09235 (WP_124727868.1, 393 aa)
- CysC, Adenylylsulfate kinase (COG0529; EC 2.7.1.25): EG886_RS06940 (WP_124727451.1, 183 aa)
- CysH, Phosphoadenylyl sulfate (PAPS) reductase (COG0175; EC 1.8.4.8): EG886_RS09240 (WP_241154298.1, 256 aa)
- CysK, Cysteine synthase (COG0031; EC 2.5.1.47): EG886_RS00495 (WP_124726330.1, 308 aa), EG886_RS02580 (WP_124726673.1, 308 aa), EG886_RS04545 (WP_277423829.1, 331 aa), EG886_RS08465 (WP_124727731.1, 324 aa)
Not found in this genome: CysN (COG2895), CysJ (COG0369), CysI (COG0155), CysE (COG1045)
